Pathway: Ribosome - Polymorphum gilvum
KEGG pathway pgv03010
Organism: Polymorphum gilvum (Prokaryotes > Bacteria > Alphaproteobacteria > Polymorphum)
Derived from the reference map by orthology, which does not show that the pathway is active here.
Class: Genetic Information Processing > Translation

[Genes]
rpsA (SL003B_4186): 30S ribosomal protein S1 [K02945]
rpsB (SL003B_2093): 30S ribosomal protein S2 [K02967]
SL003B_1745: 30S ribosomal protein S3 [K02982]
rpsD (SL003B_1570): 30S ribosomal protein S4 [K02986]
rpsE (SL003B_1756): 30S ribosomal protein S5 [K02988]
rpsF (SL003B_2407): 30S ribosomal protein S6 [K02990]
SL003B_1735: 30S ribosomal protein S7 [K02992]
rpsH (SL003B_1753): 30S ribosomal protein S8 [K02994]
rpsI (SL003B_2665): 30S ribosomal protein S9 [K02996]
rpsJ (SL003B_1738): 30S ribosomal protein S10 [K02946]
SL003B_1762: 30S ribosomal protein S11 [K02948]
rpsL (SL003B_1734): 30S ribosomal protein S12 [K02950]
SL003B_1761: 30S ribosomal protein S13 [K02952]
SL003B_1752: Ribosomal protein S14 [K02954]
rpsO (SL003B_4299): 30S ribosomal protein S15 [K02956]
rpsP (SL003B_0094): 30S ribosomal protein S16 [K02959]
rpsQ (SL003B_1748): 30S ribosomal protein S17 [K02961]
rpsR (SL003B_2408): 30S ribosomal protein S18 [K02963]
rpsS (SL003B_1743): 30S ribosomal protein S19 [K02965]
SL003B_4333: Formamidopyrimidine-DNA glycosylase, putative [K02968]
rpsU (SL003B_4224): Ribosomal protein S21 [K02970]
SL003B_0881: 30S ribosomal protein S21 [K02970]
rplA (SL003B_1727): 50S ribosomal protein L1 [K02863]
rplB (SL003B_1742): 50S ribosomal protein L2 [K02886]
rplC (SL003B_1739): 50S ribosomal protein L3 [K02906]
rplD (SL003B_1740): 50S ribosomal protein L4 [K02926]
rplE (SL003B_1751): 50S ribosomal protein L5 [K02931]
rplF (SL003B_1754): 50S ribosomal protein L6 [K02933]
SL003B_1729: 50S ribosomal protein L7/L12 [K02935]
rplI (SL003B_2409): 50S ribosomal protein L9 [K02939]
rplJ (SL003B_1728): 50S ribosomal protein L10 [K02864]
rplK (SL003B_1726): 50S ribosomal protein L11 [K02867]
rplM (SL003B_2666): Ribosomal protein L13 [K02871]
SL003B_1749: 50S ribosomal protein L14 [K02874]
rplO (SL003B_1758): 50S ribosomal protein L15 [K02876]
rplP (SL003B_1746): 50S ribosomal protein L16 [K02878]
rplQ (SL003B_1764): 50S ribosomal protein L17 [K02879]
SL003B_1755: 50S ribosomal protein L18 [K02881]
rplS (SL003B_0091): 50S ribosomal protein L19 [K02884]
rplT (SL003B_0196): Phenylalanyl-tRNA synthetase, alpha subunit [K02887]
rplU (SL003B_4143): 50S ribosomal protein L21 [K02888]
rplV (SL003B_1744): 50S ribosomal protein L22 [K02890]
rplW (SL003B_1741): Ribosomal protein L23 [K02892]
SL003B_1750: 50S ribosomal protein L24 [K02895]
SL003B_1189: 50S ribosomal protein L25 [K02897]
rpmA (SL003B_4144): 50S ribosomal protein L27 [K02899]
rpmB (SL003B_0338): 50S ribosomal protein L28 [K02902]
SL003B_1747: Ribosomal protein L29 [K02904]
rpmD (SL003B_1757): 50S ribosomal protein L30 [K02907]
rpmE (SL003B_0892): 50S ribosomal protein L31 [K02909]
rpmF (SL003B_0206): 50S ribosomal protein L32 [K02911]
SL003B_1842: 50S ribosomal protein L33 [K02913]
mrpl34 (SL003B_3632): 50S ribosomal protein L34 [K02914]
SL003B_0195: 50S ribosomal protein L35 [K02916]
rpmJ (SL003B_0860): 50S ribosomal protein L36 [K02919]
SL003B_r001: 16S ribosomal RNA [K01977]
SL003B_r004: 16S ribosomal RNA [K01977]
SL003B_r002: 23S ribosomal RNA [K01980]
SL003B_r005: 23S ribosomal RNA [K01980]
SL003B_r003: 5S ribosomal RNA [K01985]
SL003B_r006: 5S ribosomal RNA [K01985]
